Cytoskeleton organisation > microtubular network > microtubule Tubulin heterodimer formation
Oryza sativa ssp. japonica, MapMan bin assignment (PLAZA 5.0)

Identifier: 20.1.2
Parent bin: Cytoskeleton organisation > microtubular network
Child terms with annotated genes: Cytoskeleton organisation > microtubular network > microtubule Tubulin heterodimer formation > gamma-Tubulin Ring Complex (gamma-TuRC) (9); Cytoskeleton organisation > microtubular network > microtubule Tubulin heterodimer formation > Augmin gamma-Tubulin Ring Complex recruiting complex (14); Cytoskeleton organisation > microtubular network > microtubule Tubulin heterodimer formation > CCT-interacting tubulin folding cofactor (PLP3) (2)

Cytoskeleton organisation > microtubular network > microtubule Tubulin heterodimer formation > gamma-Tubulin Ring Complex (gamma-TuRC) (9):
- LOC4347202 (gamma-tubulin complex component 3)
- Os04g0566900
- LOC4336693 (uncharacterized LOC4336693)
- LOC4346565 (protein NEDD1)
- LOC4352744 (uncharacterized LOC4352744)
- LOC4336312 (gamma-tubulin complex component 2)
- LOC4337861 (tubulin gamma-2 chain-like)
- LOC4337843 (gamma-tubulin complex component 4)
- LOC4329507 (uncharacterized LOC4329507)

Cytoskeleton organisation > microtubular network > microtubule Tubulin heterodimer formation > Augmin gamma-Tubulin Ring Complex recruiting complex (14):
LOC107277991, LOC4324930, LOC4328100, LOC4329199, LOC4334622, LOC4340345, LOC4342590, LOC4344920, LOC4345035, LOC4346951, LOC4347094, Os03g0435800, Os11g0362633, Os11g0368172

Cytoskeleton organisation > microtubular network > microtubule Tubulin heterodimer formation > CCT-interacting tubulin folding cofactor (PLP3) (2):
LOC4338227, LOC4350878
